EMBL GEMs Desulfuromonas soudanensis WTL: Amino acids and related molecules
Organism: Desulfuromonas soudanensis WTL
5 reactions and 2 genes.
The model file names no subsystems; reactions are grouped by the subsystem or pathway that their identifiers have in BiGG, VMH, KEGG or MetaCyc, so a group may be only a fragment of its pathway.

1. Imidazolonepropionase, EC 3.5.2, 3.5.2.7
   H2O + 4-Imidazolone-5-propanoate -> N-Formimidoyl-L-glutamate  (cytosol)

2. Methylmalonate semialdehyde dehydrogenase  acylating
   CoA + NAD+ + S Methylmalonate semialdehyde -> CO2 + NADH + Propanoyl-CoA  (cytosol)

3. Phosphoribosyl AMP cyclohydrolase, EC 3.5.4.19
   H+ + H2O + 1-(5-Phosphoribosyl)-AMP -> 1-(5-Phosphoribosyl)-5-[(5-phosphoribosylamino)methylideneamino]imidazole-4-carboxamide  (cytosol)
   Genes: WP_053552421.1

4. L methionine S oxide reductase  trdrd, EC 1.8.4.13, 1.8.4.14
   Reduced thioredoxin + L Methionine S oxide -> H2O + L-Methionine + Oxidized thioredoxin  (cytosol)
   Genes: WP_053550411.1

5. L methionine S oxide reductase  H2O2
   Hydrogen peroxide + L-Methionine -> H2O + L Methionine S oxide  (cytosol)
   Genes: WP_053550411.1